Histidine biosynthesis in Streptantibioticus cattleyicolor NRRL 8057 DSM 46488

Genome GCF_000237305.1 (Actinomycetota); 11 of 11 orthologous groups present.

- PrsA, Phosphoribosylpyrophosphate synthetase (COG0462; EC 2.7.6.1): SCAT_RS18120 (WP_014142880.1, 326 aa)
  D-ribose 5-phosphate + ATP = 5-phospho-alpha-D-ribose 1-diphosphate + AMP + H(+)
- HisG, ATP phosphoribosyltransferase (COG0040; EC 2.4.2.17): SCAT_RS33655 (WP_014146078.1, 282 aa)
  1-(5-phospho-beta-D-ribosyl)-ATP + diphosphate = 5-phospho-alpha-D-ribose 1-diphosphate + ATP
- HisI2, Phosphoribosyl-ATP pyrophosphohydrolase (COG0140; EC 3.6.1.31): SCAT_RS33650 (WP_014146077.1, 89 aa)
  1-(5-phospho-beta-D-ribosyl)-ATP + H2O = 1-(5-phospho-beta-D-ribosyl)-5'-AMP + diphosphate + H(+)
- HisI1, Phosphoribosyl-AMP cyclohydrolase (COG0139; EC 3.5.4.19): SCAT_RS13570 (WP_014141923.1, 122 aa)
  1-(5-phospho-beta-D-ribosyl)-5'-AMP + H2O = 1-(5-phospho-beta-D-ribosyl)-5-[(5-phospho-beta-D-ribosylamino)methylideneamino]imidazole-4-carboxamide
- HisA, Phosphoribosylformimino-5-aminoimidazole carboxamide ribonucleotide (ProFAR) isomerase (COG0106; EC 5.3.1.16): SCAT_RS13590 (WP_014141927.1, 241 aa)
  1-(5-phospho-beta-D-ribosyl)-5-[(5-phospho-beta-D-ribosylamino)methylideneamino]imidazole-4-carboxamide = 5-[(5-phospho-1-deoxy-D-ribulos-1-ylimino)methylamino]-1-(5-phospho-beta-D-ribosyl)imidazole-4-carboxamide
- HisF, Imidazole glycerol-phosphate, synthase subunit (COG0107; EC 4.3.2.10): SCAT_RS13580 (WP_014141925.1, 256 aa)
  5-[(5-phospho-1-deoxy-D-ribulos-1-ylimino)methylamino]-1-(5-phospho-beta-D-ribosyl)imidazole-4-carboxamide + L-glutamine = D-erythro-1-(imidazol-4-yl)glycerol 3-phosphate + 5-amino-1-(5-phospho-beta-D-ribosyl)imidazole-4-carboxamide + L-glutamate + H(+)
- HisH, Imidazole glycerol-phosphate synthase, glutamine amidotransferase subunit (COG0118; EC 4.3.2.10): SCAT_RS13595 (WP_014141928.1, 211 aa)
  5-[(5-phospho-1-deoxy-D-ribulos-1-ylimino)methylamino]-1-(5-phospho-beta-D-ribosyl)imidazole-4-carboxamide + L-glutamine = D-erythro-1-(imidazol-4-yl)glycerol 3-phosphate + 5-amino-1-(5-phospho-beta-D-ribosyl)imidazole-4-carboxamide + L-glutamate + H(+)
- HisB2, Imidazole glycerol-phosphate dehydratase (COG0131; EC 4.2.1.19): SCAT_RS13605 (WP_014141930.1, 196 aa)
  D-erythro-1-(imidazol-4-yl)glycerol 3-phosphate = 3-(imidazol-4-yl)-2-oxopropyl phosphate + H2O
- HisB1/GmhB, Histidinol phosphatase, HAD superfamily (COG0241; EC 3.1.3.15): SCAT_RS32465 (WP_173405754.1, 210 aa)
  L-histidinol phosphate + H2O = L-histidinol + phosphate
- HIS2, Histidinol phosphatase, PHP family (COG1387; EC 3.1.3.15): SCAT_RS09205 (WP_014140999.1, 573 aa), SCAT_RS34065 (WP_014146166.1, 346 aa)
  L-histidinol phosphate + H2O = L-histidinol + phosphate
- HisD, Histidinol dehydrogenase (COG0141; EC 1.1.1.23): SCAT_RS13615 (WP_014141932.1, 439 aa)
  L-histidinol + 2 NAD(+) + H2O = L-histidine + 2 NADH + 3 H(+)
